A KEGG organism pathway
Organism: Rhodospirillum rubrum ATCC 11170 (Prokaryotes > Bacteria > Alphaproteobacteria > Rhodospirillum)
Genes are placed on KEGG's reference pathway by orthology. The organism may not use every step.

Reactions:
  D-Glucose 1-phosphate => dTDP-glucose. dTTP + D-Glucose 1-phosphate <=> Diphosphate + dTDP-glucose (R02328, EC 2.7.7.24). Catalysed by glucose-1-phosphate thymidylyltransferase: Rru_B0048.
  dTDP-glucose => dTDP-4-oxo-6-deoxy-D-glucose. dTDP-glucose <=> dTDP-4-oxo-6-deoxy-D-glucose + H2O (R06513, EC 4.2.1.46). Catalysed by dTDP-glucose 4,6-dehydratase: Rru_B0050.

Other genes on the map:
  Rru_A0935: NAD-dependent epimerase/dehydratase

The pathway described above: Acarbose and validamycin biosynthesis - Rhodospirillum rubrum ATCC 11170
KEGG pathway rru00525
Class: Metabolism > Biosynthesis of other secondary metabolites
